Organism: Salegentibacter holothuriorum. Proteins placed by automatic annotation (unreviewed entries).

Other members. Genes: lspA (SAMN05660776_1692, A0A1T5C0Z3)

Pathway: lipoprotein biosynthesis (signal peptide cleavage) (protein modification) in Salegentibacter holothuriorum.
